Gut microbiome atlas model msp_1401c: Reactions with no subsystem (part 2 of 2)
Organism: unclassified Olsenella (metagenomic species pangenome msp_1401c)
316 reactions.

reaction | equation | compartment | EC | gene rule | PMID
rxn05994: acyl-[acyl-carrier-protein]:NAD+ oxidoreductase | NADH + H+ + trans-2,3-Dehydroacyl-[acyl-carrier protein] → NAD + Acyl-[acyl-carrier protein] | cytosol | 1.3.1.9 | - | -
rxn06108: NADH:ubiquinone oxidoreductase | NADH + H+ + Q → NAD + QH2 | cytosol | 1.6.5.3 | - | -
rxn06182: Protein-tyrosine-phosphate phosphohydrolase | H2O + Protein tyrosine phosphate → Phosphate + H+ + Protein tyrosine | cytosol | 3.1.3.48 | - | -
rxn06459: 5,10-Methylenetetrahydrofolate:tRNA-UpsiC | 5-10-Methylenetetrahydrofolate + FADH2 + tRNA UpsiC → FAD + Tetrahydrofolate + tRNA TpsiC | cytosol | 2.1.1.74 | - | -
rxn06485: tRNA-guanine:queuine tRNA-ribosyltransferase | Base Q + tRNA guanine → H+ + Guanine + tRNA queuine | cytosol | 2.4.2.29 | - | -
rxn06522: Monocarboxylic acid amide amidohydrolase | H2O + Monocarboxylic acid amide → NH3 + Carboxylic acid | cytosol | 3.5.1.4 | - | -
rxn06584: S-(2-Hydroxyacyl)glutathione hydrolase | H2O + S-(2-Hydroxyacyl)glutathione → GSH + 2-Hydroxy carboxylate | cytosol | 3.1.2.6 | - | -
rxn08171: arsenate reductase | 2 GSH + 2 H+ + Arsenate ⇌ H2O + Oxidized glutathione + Arsenite | cytosol | 1.20.4.1 | - | -
rxn06624: Aminoacyl-tRNA aminoacylhydrolase | H2O + N-Substituted aminoacyl-tRNA → H+ + tRNA + N-Substituted amino acid | cytosol | 3.1.1.29 | - | -
rxn06701: Digalactosyl-diacylglycerol galactohydrolase | H2O + DGDG → Galactose + MGDG | cytosol | 3.2.1.22 | - | -
rxn06726: Biotin:apo-[acetyl-CoA:carbondioxide ligase (ADP-forming)] ligase | ATP + H+ + BIOT + Apo-[acetyl-CoA carboxylase] → PPi + AMP + Holo-[acetyl-CoA carboxylase] | cytosol | 6.3.4.15 | - | -
rxn06768: Formate acetyltransferase-glycine | S-Adenosyl-L-methionine + Dihydroflavodoxin + [Formate C-acetyltransferase]-glycine ⇌ L-Methionine + 5'-Deoxyadenosine + Flavodoxin semiquinone + [Formate C-acetyltransferase]-glycin-2-yl radical | cytosol | 1.97.1.4 | - | -
rxn07437: L-methionine:thioredoxin-disulfide S-oxidoreductase | H2O + L-Methionine + trdox ⇌ trdrd + L-Methionine (S)-S-oxide | cytosol | 1.8.4.11, 1.8.4.13 | - | -
rxn05733: cysteine synthase (Thiosulfate) | H2S2O3 + O-Acetyl-L-serine + trdrd → Acetate + Sulfite + L-Cysteine + trdox | cytosol | 4.2.99.8, 2.5.1.47, 2.5.1.49 | - | -
rxn06595: peptide-L-methionine:thioredoxin-disulfide S-oxidoreductase | H2O + trdox + Peptide-L-methionine ⇌ trdrd + Peptide-L-methionine (S)-S-oxide | cytosol | 1.8.4.11 | - | -
rxn06641: 2'-Deoxyribonucleoside diphosphate:oxidized-thioredoxin | trdrd + Ribonucleoside diphosphate → H2O + 2'-Deoxyribonucleoside diphosphate + trdox | cytosol | 1.17.4.1 | - | -
rxn06648: 2'-Deoxyribonucleoside triphosphate:oxydized-thioredoxin | Ribonucleoside triphosphate + trdrd → H2O + 2'-Deoxyribonucleoside triphosphate + trdox | cytosol | 1.17.4.2 | - | -
rxn06889 | cis-3-Chloro-2-propene-1-ol → 2 H+ + cis-3-Chloroallyl aldehyde | cytosol | 1.1.1.1 | - | -
rxn07056 | H2O + Amide → NH3 + Carboxylic acid | cytosol | 3.5.1.1, 3.5.1.2, 3.5.1.3, 3.5.1.4, 3.5.1.5, 3.5.1.6, 3.5.1.12, 3.5.1.19, 3.5.1.20, 3.5.1.29, 3.5.1.30, 3.5.1.35, 3.5.1.38, 3.5.1.42, 3.5.1.43, 3.5.1.44 | - | -
rxn07059 | NH3 + Amide → H2O + H+ + Amidines | cytosol | 3.5.3.5, 3.5.3.6, 3.5.3.9, 3.5.3.12, 3.5.3.13 | - | -
rxn07452: FAD AMP-lyase (cyclic-FMN-forming) | AMP + Riboflavin cyclic-4',5'-phosphate → FAD | cytosol | 4.6.1.15 | - | -
rxn07987: 3-oxoacyl-[acyl-carrier-protein] reductase (n-C12:1) | NADPH + H+ + 3-oxo-cis-dodec-5-enoyl-[acyl-carrier protein] → NADP + (R)-3-hydroxy-cis-dodec-5-enoyl-[acyl-carrier protein] | cytosol | 1.1.1.100 | - | -
rxn07989: 3-oxoacyl-[acyl-carrier-protein] reductase (n-C14:1) | NADPH + H+ + 3-oxo-cis-myristol-7-eoyl-[acyl-carrier protein] → NADP + (R)-3-hydroxy-cis-myristol-7-eoyl-[acyl-carrier protein] | cytosol | 1.1.1.100 | - | -
rxn07991: 3-oxoacyl-[acyl-carrier-protein] reductase (n-C16:1) | NADPH + H+ + 3-oxo-cis-palm-9-eoyl-[acyl-carrier protein] → NADP + (R)-3-hydroxy-cis-palm-9-eoyl-[acyl-carrier protein] | cytosol | 1.1.1.100 | - | -
rxn07992: 3-oxoacyl-[acyl-carrier-protein] reductase (n-C18:0) | NADPH + H+ + 3-Oxooctadecanoyl-[acyl-carrier protein] → NADP + R-3-Hydroxyoctadecanoyl-acyl-carrierprotein- | cytosol | 1.1.1.100 | - | -
rxn07993: 3-oxoacyl-[acyl-carrier-protein] reductase (n-C18:1) | NADPH + H+ + 3-oxo-cis-vacc-11-enoyl-[acyl-carrier protein] → NADP + (R)-3-hydroxy-cis-vacc-11-enoyl-[acyl-carrier protein] | cytosol | 1.1.1.100 | - | -
rxn07994: 3-oxoacyl-[acyl-carrier-protein] reductase (n-C4:0) | NADPH + H+ + Acetoacetyl-ACP → NADP + (R)-3-Hydroxyacyl-[acyl-carrier protein] | cytosol | 1.1.1.100 | - | -
rxn08025: Arbutin 6-phosphate glucohydrolase | H2O + Arbutin-6P → D-glucose-6-phosphate + Quinol | cytosol | 3.2.1.86 | - | -
rxn08131: 4-amino-2-methyl-5-phosphomethylpyrimidine synthetase | H2O + NAD + AIR → NADH + 2 Formate + 4 H+ + 4-Amino-5-phosphomethyl-2-methylpyrimidine | cytosol | - | - | -
rxn08294: diacylglycerol kinase (n-C12:0) | ATP + 1,2-Diacyl-sn-glycerol didodecanoyl → ADP + 1,2-didodecanoyl-sn-glycerol 3-phosphate | cytosol | 2.7.1.107 | - | -
rxn08295: diacylglycerol kinase (n-C14:0) | ATP + 1,2-Diacyl-sn-glycerol ditetradecanoyl → ADP + 1,2-ditetradecanoyl-sn-glycerol 3-phosphate | cytosol | 2.7.1.107 | - | -
rxn08296: diacylglycerol kinase (n-C14:1) | ATP + 1,2-Diacyl-sn-glycerol ditetradec-7-enoyl → ADP + 1,2-ditetradec-7-enoyl-sn-glycerol 3-phosphate | cytosol | 2.7.1.107 | - | -
rxn08297: diacylglycerol kinase (n-C16:0) | ATP + 1,2-Diacyl-sn-glycerol dihexadecanoyl → ADP + 1,2-dihexadecanoyl-sn-glycerol 3-phosphate | cytosol | 2.7.1.107 | - | -
rxn08298: diacylglycerol kinase (n-C16:1) | ATP + 1,2-Diacyl-sn-glycerol dihexadec-9-enoyl → ADP + 1,2-dihexadec-9-enoyl-sn-glycerol 3-phosphate | cytosol | 2.7.1.107 | - | -
rxn08299: diacylglycerol kinase (n-C18:0) | ATP + 1,2-Diacyl-sn-glycerol dioctadecanoyl → ADP + 1,2-dioctadecanoyl-sn-glycerol 3-phosphate | cytosol | 2.7.1.107 | - | -
rxn08300: diacylglycerol kinase (n-C18:1) | ATP + 1,2-Diacyl-sn-glycerol dioctadec-11-enoyl → ADP + 1,2-dioctadec-11-enoyl-sn-glycerol 3-phosphate | cytosol | 2.7.1.107 | - | -
rxn08386: enoyl-[acyl-carrier-protein] reductase (NADH) (n-C12:1) | NADH + H+ + trans-3-cis-5-dodecenoyl-[acyl-carrier protein] → NAD + cis-dodec-5-enoyl-[acyl-carrier protein] | cytosol | 1.3.1.9 | - | -
rxn08390: enoyl-[acyl-carrier-protein] reductase (NADH) (n-C14:1) | NADH + H+ + trans-3-cis-7-myristoleoyl-[acyl-carrier protein] → NAD + Tetradecenoyl-ACP | cytosol | 1.3.1.9 | - | -
rxn08435: fatty-acyl-ACP hydrolase | H2O + Tetradecenoyl-ACP → H+ + ACP + tetradecenoate | cytosol | 3.1.2.14 | - | -
rxn08451: fatty-acid-CoA ligase (tetradecenoate transport via vectoral Co-A coupling) | ATP + CoA + H+ + tetradecenoate → PPi + AMP + Tetradecenoyl-CoA | cytosol | 6.2.1.3 | - | -
rxn08394: enoyl-[acyl-carrier-protein] reductase (NADH) (n-C16:1) | NADH + H+ + trans-3-cis-9-palmitoleoyl-[acyl-carrier protein] → NAD + Hexadecenoyl-ACP | cytosol | 1.3.1.9 | - | -
rxn08437: fatty-acyl-ACP hydrolase | H2O + Hexadecenoyl-ACP → H+ + ACP + hexadecenoate | cytosol | 3.1.2.14 | - | -
rxn08453: fatty-acid-CoA ligase (hexadecenoate transport via vectoral Co-A coupling) | ATP + CoA + H+ + hexadecenoate → PPi + AMP + Hexadecenoyl-CoA | cytosol | 6.2.1.3 | - | -
rxn08396: enoyl-[acyl-carrier-protein] reductase (NADH) (n-C18:0) | NADH + H+ + trans-octadec-2-enoyl-[acyl-carrier protein] → NAD + Octadecanoyl-ACP | cytosol | 1.3.1.9 | - | -
rxn08398: enoyl-[acyl-carrier-protein] reductase (NADH) (n-C18:1) | NADH + H+ + trans-3-cis-11-vacceoyl-[acyl-carrier protein] → NAD + Octadecenoyl-ACP | cytosol | 1.3.1.9 | - | -
rxn09455: fatty-acyl-ACP hydrolase | H2O + Octadecenoyl-ACP → H+ + ACP + octadecenoate | cytosol | 3.1.2.14 | - | -
rxn08455: fatty-acid-CoA ligase (octadecenoate transport via vectoral Co-A coupling) | ATP + CoA + H+ + octadecenoate → PPi + AMP + Octadecenoyl-CoA | cytosol | 6.2.1.3 | - | -
rxn08448: fatty-acid-CoA ligase (decanoate transport via vectoral Co-A coupling) | ATP + CoA + H+ + Decanoate → PPi + AMP + Decanoyl-CoA | cytosol | 6.2.1.3 | - | -
rxn08456: fatty-acid-CoA ligase (hexanoate transport via vectoral Co-A coupling) | ATP + CoA + H+ + Hexanoate → PPi + AMP + Hexanoyl-CoA | cytosol | 6.2.1.3 | - | -
rxn08457: fatty-acid-CoA ligase (octanoate transport via vectoral Co-A coupling) | ATP + CoA + H+ + octanoate → PPi + AMP + Octanoyl-CoA | cytosol | 6.2.1.3 | - | -
rxn08582: aldose-1-epimerase | beta D-Galactose ⇌ Galactose | cytosol | 5.1.3.3 | - | -
rxn08668: Glycerophosphodiester phosphodiesterase (Glycerophosphoserine) | H2O + Glycerophosphoserine → L-Serine + Glycerol-3-phosphate | cytosol | 3.1.4.46 | - | -
rxn08767: 3-ketoacyl-CoA thiolase | CoA + 3-Oxostearoyl-CoA → Acetyl-CoA + Palmitoyl-CoA | cytosol | 2.3.1.16 | - | -
rxn08796: Lysophospholipase L1 (2-acylglycerophosphotidate, n-C12:0) (periplasm) | H2O + 1-dodecanoyl-sn-glycerol 3-phosphate → H+ + Glycerol-3-phosphate + ddca | cytosol | 3.1.1.5 | - | -
rxn08449: fatty-acid-CoA ligase (dodecanoate transport via vectoral Co-A coupling) | ATP + CoA + H+ + ddca → PPi + AMP + Lauroyl-CoA | cytosol | 6.2.1.3 | - | -
rxn08797: Lysophospholipase L1 (2-acylglycerophosphotidate, n-C14:0) (periplasm) | H2O + 1-tetradecanoyl-sn-glycerol 3-phosphate → H+ + Glycerol-3-phosphate + Myristic acid | cytosol | 3.1.1.5 | - | -
rxn08798: Lysophospholipase L1 (2-acylglycerophosphotidate, n-C14:1) (periplasm) | H2O + 1-tetradec-7-enoyl-sn-glycerol 3-phosphate → H+ + Glycerol-3-phosphate + tetradecenoate | cytosol | 3.1.1.5 | - | -
rxn08799: Lysophospholipase L1 (2-acylglycerophosphotidate, n-C16:0) (periplasm) | H2O + 1-hexadecanoyl-sn-glycerol 3-phosphate → H+ + Glycerol-3-phosphate + Palmitate | cytosol | 3.1.1.5 | - | -
rxn08800: Lysophospholipase L1 (2-acylglycerophosphotidate, n-C16:1) (periplasm) | H2O + 1-hexadec-9-enoyl-sn-glycerol 3-phosphate → H+ + Glycerol-3-phosphate + hexadecenoate | cytosol | 3.1.1.5 | - | -
rxn08801: Lysophospholipase L1 (2-acylglycerophosphotidate, n-C18:0) (periplasm) | H2O + 1-octadecanoyl-sn-glycerol 3-phosphate → H+ + Glycerol-3-phosphate + ocdca | cytosol | 3.1.1.5 | - | -
rxn08454: fatty-acid-CoA ligase (octadecanoate transport via vectoral Co-A coupling) | ATP + CoA + H+ + ocdca → PPi + AMP + strcoa | cytosol | 6.2.1.3 | - | -
rxn08802: Lysophospholipase L1 (2-acylglycerophosphotidate, n-C18:1) (periplasm) | H2O + 1-octadec-11-enoyl-sn-glycerol 3-phosphate → H+ + Glycerol-3-phosphate + octadecenoate | cytosol | 3.1.1.5 | - | -
rxn08803: Lysophospholipase L1 (2-acylglycerophosphoethanolamine, n-C12:0) (periplasm) | H2O + 1-Acyl-sn-glycero-3-phosphoethanolamine dodecanoyl → H+ + Glycerophosphoethanolamine + ddca | cytosol | 3.1.1.5 | - | -
rxn08804: Lysophospholipase L1 (2-acylglycerophosphoethanolamine, n-C14:0) (periplasm) | H2O + 1-Acyl-sn-glycero-3-phosphoethanolamine tetradecanoyl → H+ + Glycerophosphoethanolamine + Myristic acid | cytosol | 3.1.1.5 | - | -
rxn08805: Lysophospholipase L1 (2-acylglycerophosphoethanolamine, n-C14:1) (periplasm) | H2O + 1-Acyl-sn-glycero-3-phosphoethanolamine tetradec-7-enoyl → H+ + Glycerophosphoethanolamine + tetradecenoate | cytosol | 3.1.1.5 | - | -
rxn08806: Lysophospholipase L1 (2-acylglycerophosphoethanolamine, n-C16:0) (periplasm) | H2O + 1-Acyl-sn-glycero-3-phosphoethanolamine hexadecanoyl → H+ + Palmitate + Glycerophosphoethanolamine | cytosol | 3.1.1.5 | - | -
rxn08807: Lysophospholipase L1 (2-acylglycerophosphoethanolamine, n-C16:1) (periplasm) | H2O + 1-Acyl-sn-glycero-3-phosphoethanolamine hexadec-9-enoyl → H+ + Glycerophosphoethanolamine + hexadecenoate | cytosol | 3.1.1.5 | - | -
rxn08808: Lysophospholipase L1 (2-acylglycerophosphoethanolamine, n-C18:0) (periplasm) | H2O + H+ + L-2-Lysophosphatidylethanolamine → Glycerophosphoethanolamine + ocdca | cytosol | 3.1.1.5 | - | -
rxn08809: Lysophospholipase L1 (2-acylglycerophosphoethanolamine, n-C18:1) (periplasm) | H2O + L-2-Lysophosphatidylethanolamine → H+ + Glycerophosphoethanolamine + octadecenoate | cytosol | 3.1.1.5 | - | -
rxn08810: Lysophospholipase L1 (2-acylglycerophosphoglycerol, n-C12:0) (periplasm) | H2O + 1-Acyl-sn-glycero-3-phosphoglycerol dodecanoyl → H+ + ddca + Glycerophosphoglycerol | cytosol | 3.1.1.5 | - | -
rxn08669: Glycerophosphodiester phosphodiesterase (Glycerophosphoglycerol) | H2O + Glycerophosphoglycerol → Glycerol-3-phosphate + Glycerol | cytosol | 3.1.4.46 | - | -
rxn08811: Lysophospholipase L1 (2-acylglycerophosphoglycerol, n-C14:0) (periplasm) | H2O + 1-Acyl-sn-glycero-3-phosphoglycerol tetradecanoyl → H+ + Glycerophosphoglycerol + Myristic acid | cytosol | 3.1.1.5 | - | -
rxn08812: Lysophospholipase L1 (2-acylglycerophosphoglycerol, n-C14:1) (periplasm) | H2O + 1-Acyl-sn-glycero-3-phosphoglycerol tetradec-7-enoyl → H+ + Glycerophosphoglycerol + tetradecenoate | cytosol | 3.1.1.5 | - | -
rxn08813: Lysophospholipase L1 (2-acylglycerophosphoglycerol, n-C16:0) (periplasm) | H2O + 1-Acyl-sn-glycero-3-phosphoglycerol hexadecanoyl → H+ + Palmitate + Glycerophosphoglycerol | cytosol | 3.1.1.5 | - | -
rxn08814: Lysophospholipase L1 (2-acylglycerophosphoglycerol, n-C16:1) (periplasm) | H2O + 1-Acyl-sn-glycero-3-phosphoglycerol hexadec-9-enoyl → H+ + Glycerophosphoglycerol + hexadecenoate | cytosol | 3.1.1.5 | - | -
rxn08815: Lysophospholipase L1 (2-acylglycerophosphoglycerol, n-C18:0) (periplasm) | H2O + 1-Acyl-sn-glycero-3-phosphoglycerol octadecanoyl → H+ + ocdca + Glycerophosphoglycerol | cytosol | 3.1.1.5 | - | -
rxn08816: Lysophospholipase L1 (2-acylglycerophosphoglycerol, n-C18:1) (periplasm) | H2O + 1-Acyl-sn-glycero-3-phosphoglycerol octadec-11-enoyl → H+ + Glycerophosphoglycerol + octadecenoate | cytosol | 3.1.1.5 | - | -
rxn08817: Lysophospholipase L2 (2-acylglycerophosphotidate, n-C12:0) | H2O + 2-dodecanoyl-sn-glycerol 3-phosphate → H+ + Glycerol-3-phosphate + ddca | cytosol | 3.1.1.5 | - | -
rxn08818: Lysophospholipase L2 (2-acylglycerophosphotidate, n-C14:0) | H2O + 2-tetradecanoyl-sn-glycerol 3-phosphate → H+ + Glycerol-3-phosphate + Myristic acid | cytosol | 3.1.1.5 | - | -
rxn08819: Lysophospholipase L2 (2-acylglycerophosphotidate, n-C14:1) | H2O + 2-tetradec-7-enoyl-sn-glycerol 3-phosphate → H+ + Glycerol-3-phosphate + tetradecenoate | cytosol | 3.1.1.5 | - | -
rxn08820: Lysophospholipase L2 (2-acylglycerophosphotidate, n-C16:0) | H2O + 2-hexadecanoyl-sn-glycerol 3-phosphate → H+ + Glycerol-3-phosphate + Palmitate | cytosol | 3.1.1.5 | - | -
rxn08821: Lysophospholipase L2 (2-acylglycerophosphotidate, n-C16:1) | H2O + 2-hexadec-9-enoyl-sn-glycerol 3-phosphate → H+ + Glycerol-3-phosphate + hexadecenoate | cytosol | 3.1.1.5 | - | -
rxn08822: Lysophospholipase L2 (2-acylglycerophosphotidate, n-C18:0) | H2O + 2-octadecanoyl-sn-glycerol 3-phosphate → H+ + Glycerol-3-phosphate + ocdca | cytosol | 3.1.1.5 | - | -
rxn08823: Lysophospholipase L2 (2-acylglycerophosphotidate, n-C18:1) | H2O + 2-octadec-11-enoyl-sn-glycerol 3-phosphate → H+ + Glycerol-3-phosphate + octadecenoate | cytosol | 3.1.1.5 | - | -
rxn08838: Lysophospholipase L2 (2-acylglycerophosphoethanolamine, n-C12:0) | H2O + 2-Acyl-sn-glycero-3-phosphoethanolamine dodecanoyl → H+ + Glycerophosphoethanolamine + ddca | cytosol | 3.1.1.5 | - | -
rxn08839: Lysophospholipase L2 (2-acylglycerophosphoethanolamine, n-C14:0) | H2O + 2-Acyl-sn-glycero-3-phosphoethanolamine tetradecanoyl → H+ + Glycerophosphoethanolamine + Myristic acid | cytosol | 3.1.1.5 | - | -
rxn08840: Lysophospholipase L2 (2-acylglycerophosphoethanolamine, n-C14:1) | H2O + 2-Acyl-sn-glycero-3-phosphoethanolamine tetradec-7-enoyl → H+ + Glycerophosphoethanolamine + tetradecenoate | cytosol | 3.1.1.5 | - | -
rxn08841: Lysophospholipase L2 (2-acylglycerophosphoethanolamine, n-C16:0) | H2O + 2-Acyl-sn-glycero-3-phosphoethanolamine (n-C16:0) → H+ + Palmitate + Glycerophosphoethanolamine | cytosol | 3.1.1.5 | - | -
rxn08842: Lysophospholipase L2 (2-acylglycerophosphoethanolamine, n-C16:1) | H2O + 2-Acyl-sn-glycero-3-phosphoethanolamine hexadec-9-enoyl → H+ + Glycerophosphoethanolamine + hexadecenoate | cytosol | 3.1.1.5 | - | -
rxn08843: Lysophospholipase L2 (2-acylglycerophosphoethanolamine, n-C18:0) | H2O + 2-Acyl-sn-glycero-3-phosphoethanolamine (n-C18:0) → H+ + Glycerophosphoethanolamine + ocdca | cytosol | 3.1.1.5 | - | -
rxn08844: Lysophospholipase L2 (2-acylglycerophosphoethanolamine, n-C18:1) | H2O + 2-Acyl-sn-glycero-3-phosphoethanolamine octadec-11-enoyl → H+ + Glycerophosphoethanolamine + octadecenoate | cytosol | 3.1.1.5 | - | -
rxn08845: Lysophospholipase L2 (2-acylglycerophosphoglycerol, n-C12:0) | H2O + 2-Acyl-sn-glycero-3-phosphoglycerol dodecanoyl → H+ + ddca + Glycerophosphoglycerol | cytosol | 3.1.1.5 | - | -
rxn08846: Lysophospholipase L2 (2-acylglycerophosphoglycerol, n-C14:0) | H2O + 2-Acyl-sn-glycero-3-phosphoglycerol tetradecanoyl → H+ + Glycerophosphoglycerol + Myristic acid | cytosol | 3.1.1.5 | - | -
rxn08847: Lysophospholipase L2 (2-acylglycerophosphoglycerol, n-C14:1) | H2O + 2-Acyl-sn-glycero-3-phosphoglycerol tetradec-7-enoyl → H+ + Glycerophosphoglycerol + tetradecenoate | cytosol | 3.1.1.5 | - | -
rxn08848: Lysophospholipase L2 (2-acylglycerophosphoglycerol, n-C16:0) | H2O + 2-Acyl-sn-glycero-3-phosphoglycerol hexadecanoyl → H+ + Palmitate + Glycerophosphoglycerol | cytosol | 3.1.1.5 | - | -
rxn08849: Lysophospholipase L2 (2-acylglycerophosphoglycerol, n-C16:1) | H2O + 2-Acyl-sn-glycero-3-phosphoglycerol hexadec-9-enoyl → H+ + Glycerophosphoglycerol + hexadecenoate | cytosol | 3.1.1.5 | - | -
rxn08850: Lysophospholipase L2 (2-acylglycerophosphoglycerol, n-C18:0) | H2O + 2-Acyl-sn-glycero-3-phosphoglycerol octadecanoyl → H+ + ocdca + Glycerophosphoglycerol | cytosol | 3.1.1.5 | - | -
rxn08851: Lysophospholipase L2 (2-acylglycerophosphoglycerol, n-C18:1) | H2O + 2-Acyl-sn-glycero-3-phosphoglycerol octadec-11-enoyl → H+ + Glycerophosphoglycerol + octadecenoate | cytosol | 3.1.1.5 | - | -
rxn08926: murein L,D-carboxypeptidase (murein5px4p) (periplasm) | H2O + two disacharide linked murein units, pentapeptide crosslinked tetrapeptide (A2pm->D-ala) (middle of chain) ⇌ Ala-Ala + two disacharide linked murein units, tripeptide crosslinked tetrapeptide (A2pm->D-ala) (middle of chain) | cytosol | 3.4.17.13 | - | -
rxn08928: murein L,D-carboxypeptidase (murein5p5p) (periplasm) | H2O + two linked disacharide pentapeptide murein units (uncrosslinked, middle of chain) ⇌ Ala-Ala + two linked disacharide pentapeptide and tripeptide murein units (uncrosslinked, middle of chain) | cytosol | 3.4.17.13 | - | -
rxn09016: Nucleoside triphosphate tripolyhydrolase | H2O + GTP → H+ + Guanosine + Triphosphate | cytosol | 3.1.5.1 | - | -
rxn09176: polyphosphate kinase | ATP + Phosphate + H+ ⇌ ADP + PPi | cytosol | 2.7.4.1 | - | -
rxn09399: 1,4-alpha-glucan branching enzyme | Amylose ⇌ Glycogen | cytosol | 2.4.1.18 | - | -
rxn05740: cpd00155 phosphorylase | Phosphate + H+ + Glycogen ⇌ Glucose-1-phosphate + glycogen(n-1) | cytosol | 2.4.1.1 | - | -
rxn10363: glycogen phosphorylase | Phosphate + H+ + branching glycogen ⇌ Glucose-1-phosphate + glycogen(n-1)branch | cytosol | 2.4.1.1 | - | -
rxn08615: glycogen synthase (ADPGlc) | ADPglucose + glycogen(n-1) ⇌ ADP + Glycogen | cytosol | 2.4.1.21 | - | -
rxn08605: 1,4-alpha-glucan branching enzyme (glycogen -> bglycogen) | Glycogen ⇌ branching glycogen | cytosol | 2.4.1.18 | - | -
rxn09412: glutamate-5-semialdehyde dehydrogenase | NADH + L-Glutamyl 5-phosphate ⇌ NAD + Phosphate + L-Glutamate5-semialdehyde | cytosol | 1.2.1.41 | - | -
rxn09445: fatty-acid--CoA ligase (n-C26:0), peroxisomal | ATP + CoA + H+ + hexacosanoate → PPi + AMP + Hexacosanoyl-CoA | cytosol | 6.2.1.3 | - | -
rxn09446: fatty-acid--CoA ligase (n-C24:0), peroxisomal | ATP + CoA + H+ + tetracosanoate → PPi + AMP + Lignoceroyl-CoA | cytosol | 6.2.1.3 | - | -
rxn09454: fatty-acyl-ACP hydrolase | H2O + Octadecynoyl-ACP → H+ + ACP + octadecynoate | cytosol | 3.1.2.14 | - | -
rxn09447: fatty-acid--CoA ligase (octadecynoate) | ATP + CoA + H+ + octadecynoate → PPi + AMP + Octadecynoyl-CoA | cytosol | 6.2.1.3 | - | -
rxn09480: acetyl-CoA acyltransferase (tetracosanoyl-CoA), peroxisomal | CoA + 3-Oxohexacosyl-CoA → Acetyl-CoA + Lignoceroyl-CoA | cytosol | 2.3.1.16 | - | -
rxn09889: dihydroxy-acid dehydratase (2,3-dihydroxy-3-methylpentanoate) | 2,3-Dihydroxy-3-methylvalerate → H2O + (R)-2-Oxo-3-methylpentanoate | cytosol | 4.2.1.9 | - | -
rxn09952: alpha-amylase | Starch ⇌ Dextrin | cytosol | 3.2.1.1 | - | -
rxn09992: Salicin 6-phosphate glucohydrolase | H2O + Salicin-6P → D-glucose-6-phosphate + Saligenin | cytosol | 3.2.1.86 | - | -
rxn10019: fatty-acid--CoA ligase (Iso-C16:1) | ATP + CoA + Fatty acid (Iso-C16:1) → PPi + AMP + Iso-C16:1 CoA | cytosol | 6.2.1.3 | - | -
rxn10020: fatty-acid--CoA ligase (anteiso-C17:1) | ATP + CoA + Fatty acid (Anteiso-C17:1) → PPi + AMP + Anteiso-C17:1 CoA | cytosol | 6.2.1.3 | - | -
rxn10021: fatty-acid--CoA ligase (Iso-C17:1) | ATP + CoA + Fatty acid (Iso-C17:1) → PPi + AMP + Iso-C17:1 CoA | cytosol | 6.2.1.3 | - | -
rxn10056: NAD kinase (GTP) | NAD + GTP → NADP + GDP | cytosol | 2.7.1.23 | - | -
rxn10058: NAD kinase (dGTP) | NAD + dGTP → NADP + dGDP | cytosol | 2.7.1.23 | - | -
rxn10060: NAD kinase (dTTP) | NAD + TTP → NADP + dTDP | cytosol | 2.7.1.23 | - | -
rxn10075: 2,3-diketo-5-methylthio-1-phosphopentane degradation reaction | 3 H2O + 2,3-diketo5-methylthio-1-phosphopentane → Phosphate + Formate + 7 H+ + 4-methylthio 2-oxobutyrate | cytosol | - | - | -
rxn10192: CDP-glycerol:poly(glycerophosphate) glycerophosphotransferase | 45 CDPglycerol + N-Acetyl-beta-D-mannosaminyl-1,4-N-acetyl-D- glucosaminyldiphosphoundecaprenol → 45 CMP + Prenol-45n teichoic acid | cytosol | 2.7.8.12 | - | -
rxn10253: isoheptadecanoyl-Diacylglycerol kinase | ATP + 1,2-Diisoheptadecanoyl-sn-glycerol → ADP + 1,2-diisoheptadecanoyl-sn-glycerol 3-phosphate | cytosol | 2.7.1.107 | - | -
rxn10254: anteisoheptadecanoyl-Diacylglycerol kinase | ATP + 1,2-Dianteisoheptadecanoyl-sn-glycerol → ADP + 1,2-dianteisoheptadecanoyl-sn-glycerol 3-phosphate | cytosol | 2.7.1.107 | - | -
rxn10255: isotetradecanoyl-Diacylglycerol kinase | ATP + 1,2-Diisotetradecanoyl-sn-glycerol → ADP + 1,2-diisotetradecanoyl-sn-glycerol 3-phosphate | cytosol | 2.7.1.107 | - | -
rxn10256: isopentadecanoyl-Diacylglycerol kinase | ATP + 1,2-Diisopentadecanoyl-sn-glycerol → ADP + 1,2-diisopentadecanoyl-sn-glycerol 3-phosphate | cytosol | 2.7.1.107 | - | -
rxn10257: anteisopentadecanoyl-Diacylglycerol kinase | ATP + 1,2-Dianteisopentadecanoyl-sn-glycerol → ADP + 1,2-dianteisopentadecanoyl-sn-glycerol 3-phosphate | cytosol | 2.7.1.107 | - | -
rxn10258: isohexadecanoyl-Diacylglycerol kinase | ATP + 1,2-Diisohexadecanoyl-sn-glycerol → ADP + 1,2-diisohexadecanoyl-sn-glycerol 3-phosphate | cytosol | 2.7.1.107 | - | -
rxn10289: palmitoyl-lipoteichoic acid synthesis (n=24), linked, unsubstituted | 24 CDPglycerol + Diglucosyl-1,2 dipalmitoylglycerol → 24 CMP + Palmitoyllipoteichoic acid (n=24), linked, unsubstituted | cytosol | 2.7.8.12 | - | -
rxn10290: myristoyl-lipoteichoic acid synthesis (n=24), linked, unsubstituted | 24 CDPglycerol + Diglucosyl-1,2 dimyristoylglycerol → 24 CMP + Myristoyllipoteichoic acid (n=24), linked, unsubstituted | cytosol | 2.7.8.12 | - | -
rxn10291: stearoyl-lipoteichoic acid synthesis (n=24), linked, unsubstituted | 24 CDPglycerol + Diglucosyl-1,2 distearoylglycerol → 24 CMP + Stearoyllipoteichoic acid (n=24), linked, unsubstituted | cytosol | 2.7.8.12 | - | -
rxn10292: isoheptadecanoyl-lipoteichoic acid synthesis (n=24), linked, unsubstituted | 24 CDPglycerol + Diglucosyl-1,2 diisoheptadecanoylglycerol → 24 CMP + Isoheptadecanoyllipoteichoic acid (n=24), linked, unsubstituted | cytosol | 2.7.8.12 | - | -
rxn10293: anteisoheptadecanoyl-lipoteichoic acid synthesis (n=24), linked, unsubstituted | 24 CDPglycerol + Diglucosyl-1,2 dianteisoheptadecanoylglycerol → 24 CMP + Anteisoheptadecanoyllipoteichoic acid (n=24), linked, unsubstituted | cytosol | 2.7.8.12 | - | -
rxn10294: isotetradecanoyl-lipoteichoic acid synthesis (n=24), linked, unsubstituted | 24 CDPglycerol + Diglucosyl-1,2 diisotetradecanoylglycerol → 24 CMP + Isotetradecanoyllipoteichoic acid (n=24), linked, unsubstituted | cytosol | 2.7.8.12 | - | -
rxn10295: isopentadecanoyl-lipoteichoic acid synthesis (n=24), linked, unsubstituted | 24 CDPglycerol + Diglucosyl-1,2 diisopentadecanoylglycerol → 24 CMP + Isopentadecanoyllipoteichoic acid (n=24), linked, unsubstituted | cytosol | 2.7.8.12 | - | -
rxn10296: anteisopentadecanoyl-lipoteichoic acid synthesis (n=24), linked, unsubstituted | 24 CDPglycerol + Diglucosyl-1,2 dianteisopentadecanoylglycerol → 24 CMP + Anteisopentadecanoyllipoteichoic acid (n=24), linked, unsubstituted | cytosol | 2.7.8.12 | - | -
rxn10297: isohexadecanoyl-lipoteichoic acid synthesis (n=24), linked, unsubstituted | 24 CDPglycerol + Diglucosyl-1,2 diisohexadecanoylglycerol → 24 CMP + Isohexadecanoyllipoteichoic acid (n=24), linked, unsubstituted | cytosol | 2.7.8.12 | - | -
rxn10404: fatty-acid--CoA ligase (Iso-C14:0) | ATP + CoA + H+ + fa1 → PPi + AMP + Iso-C14:0 CoA | cytosol | 6.2.1.3 | - | -
rxn10405: fatty-acid--CoA ligase (anteiso-C15:0) | ATP + CoA + H+ + fa4 → PPi + AMP + Anteiso-C15:0 CoA | cytosol | 6.2.1.3 | - | -
rxn10406: fatty-acid--CoA ligase (Iso-C15:0) | ATP + CoA + H+ + fa3 → PPi + AMP + Iso-C15:0 CoA | cytosol | 6.2.1.3 | - | -
rxn10407: fatty-acid--CoA ligase (Iso-C16:0) | ATP + CoA + H+ + fa6 → PPi + AMP + Iso-C16:0 CoA | cytosol | 6.2.1.3 | - | -
rxn10408: fatty-acid--CoA ligase (anteiso-C17:0) | ATP + CoA + H+ + fa12 → PPi + AMP + Anteiso-C17:0 CoA | cytosol | 6.2.1.3 | - | -
rxn10409: fatty-acid--CoA ligase (Iso-C17:0) | ATP + CoA + H+ + fa11 → PPi + AMP + Iso-C17:0 CoA | cytosol | 6.2.1.3 | - | -
rxn11213: 3-dehydroquinate dehydratase | 5-Dehydroquinate → H2O + 5-Dehydroshikimate | cytosol | - | - | -
rxn01741: Shikimate:NADP+ 5-oxidoreductase | NADPH + H+ + 5-Dehydroshikimate → NADP + Shikimate | cytosol | 1.1.1.25 | - | -
rxn11548: S-Adenosyl-L-methionine:tRNA (guanine-N1-)-methyltransferase | S-Adenosyl-L-methionine + tRNA guanine → S-Adenosyl-homocysteine + H+ + tRNA containing N1-methylguanine | cytosol | 2.1.1.31 | - | -
rxn11550: S-Adenosyl-L-methionine:tRNA (guanine-N7-)-methyltransferase | S-Adenosyl-L-methionine + tRNA guanine → S-Adenosyl-homocysteine + tRNA containing N7-methylguanine | cytosol | 2.1.1.33 | - | -
rxn12218: ferrochelatase | Fe2+ + Protoporphyrin ⇌ Heme + 2 H+ | cytosol | - | - | -
rxn12778: adenine phosphoribosyltransferase | PPi + AICAR ⇌ PRPP + C04051 | cytosol | 2.4.2.7 | - | -
rxn13085: Spermidine synthase | S-Adenosyl-L-methionine + Putrescine → CO2 + 5-Methylthioadenosine + Spermidine | cytosol | - | - | -
rxn13420: 3-Hydroxybutyryl-CoA-hydratase | H2O + Crotonyl-CoA ⇌ 3-Hydroxybutyryl-CoA | cytosol | - | - | -
rxn13421: 3-Hydroxybutyryl-CoA-reductase | NAD + 3-Hydroxybutyryl-CoA ⇌ NADH + H+ + Acetoacetyl-CoA | cytosol | - | - | -
rxn13705: ferredoxin-NADP reductase | NADP + H+ + ferrodoxin (reduced form 4:2) ⇌ NADPH + ferrodoxin (oxidized form 4:2) | cytosol | 1.18.1.2 | - | -
rxn13741: proline oxidase | L-Proline + Ubiquinone-8 → H+ + 1-Pyrroline-5-carboxylate + Ubiquinol-8 | cytosol | 1.5.1.2 | - | -
rxn13936: Peptidoglycan subunit synthesis | 2 Undecaprenyl-diphospho-N-acetylmuramoyl--N-acetylglucosamine-L-ala-D-glu-meso-2-6-diaminopimeloyl-D-ala-D-ala → 2 H+ + 2 Bactoprenyl diphosphate + two linked disacharide pentapeptide murein units (uncrosslinked, middle of chain) | cytosol | - | - | -
rxn14302: 3-sulfolactate:NAD+ oxidoreductase | NADH + H+ + 3-Sulfopyruvate ⇌ NAD + 3-Sulfolactate | cytosol | 1.1.1.272 | - | -
rxn10563: indolepyruvate ferredoxin oxidoreductase (hydroxyphenylpyvurate) | CoA + p-hydroxyphenylpyruvate + 2 ferredoxin (oxidized) 2[4Fe-4S] ⇌ CO2 + H+ + 4-Hydroxyphenylacetyl-CoA + 2 ferredoxin (reduced) 2[4Fe-4S] | cytosol | - | - | -
rxn13768: Ech Hydrogenase | ferredoxin (reduced) 2[4Fe-4S] ⇌ ferredoxin (oxidized) 2[4Fe-4S] | cytosol | - | - | -